# Cell wall organisation > cell wall proteins > expansin activities > beta-like-class expansin

Organism: Eucalyptus grandis
Source: MapMan bin assignment (PLAZA 5.0)

Genes assigned to this bin (4):
LOC104443621, LOC104443623, LOC104443626, LOC104443585

Identifier: 21.4.2.4
Parent bin: Cell wall organisation > cell wall proteins > expansin activities
